7,8-dihydroneopterin triphosphate biosynthesis in Cedecea neteri

Class: Cofactor biosynthesis. Proteins placed by automatic annotation (unreviewed entries).

Sub-pathway: 7,8-dihydroneopterin triphosphate from GTP
Step 1 of 1: GTP cyclohydrolase I (EC 3.5.4.16). Genes: folE (JT31_19925, A0A089Q294), folE2 (JT31_04795, A0A089RBL8)
  GTP + H2O = 7,8-dihydroneopterin 3'-triphosphate + formate + H(+) [RHEA:17473]
